Protein biosynthesis > ribosome biogenesis > rRNA biosynthesis > ITS1 rRNA removal > assembly factor (BRX1)
Carpinus fangiana, MapMan bin assignment (PLAZA 5.0)

Identifier: 17.1.1.8.1
Parent bin: Protein biosynthesis > ribosome biogenesis > rRNA biosynthesis > ITS1 rRNA removal

Genes assigned to this bin (2):
- Cfa025477
- Cfa020548
